D-tagatose 6-phosphate degradation in Peribacillus deserti

Class: Carbohydrate metabolism. Proteins placed by automatic annotation (unreviewed entries).

Sub-pathway: D-glyceraldehyde 3-phosphate and glycerone phosphate from D-tagatose 6-phosphate
Step 1 of 2: tagatose-6-phosphate kinase (EC 2.7.1.144). Genes: pfkB (CUU66_13070, A0A2N5M4Z7)
  D-tagatofuranose 6-phosphate + ATP = D-tagatofuranose 1,6-bisphosphate + ADP + H(+) [RHEA:12420]
